EMBL GEMs Snodgrassella alvi wkB2: Anaplerotic Reactions
Organism: Snodgrassella alvi wkB2
4 reactions and 5 genes.
The model file names no subsystems; reactions are grouped by the subsystem or pathway that their identifiers have in BiGG, VMH, KEGG or MetaCyc, so a group may be only a fragment of its pathway.

1. Malic enzyme (NADP) (ME2), EC 1.1.1.40
   L-Malate + NADP+ → CO2 + NADPH + Pyruvate  (cytosol)
   Genes: SALWKB2_RS03790

2. Inorganic diphosphatase (PPA), EC 3.6.1.1
   H2O + Diphosphate → H+ + 2 Phosphate  (cytosol)
   Genes: surE or ppx or SALWKB2_RS05520

3. Inorganic triphosphatase (PPA2), EC 3.6.1.25
   H2O + Inorganic triphosphate → H+ + Phosphate + Diphosphate  (cytosol)
   Genes: surE or ppx

4. Phosphoenolpyruvate carboxylase (PPC), EC 4.1.1.31
   CO2 + H2O + Phosphoenolpyruvate → H+ + Oxaloacetate + Phosphate  (cytosol)
   Genes: ppc